A KEGG organism pathway
Organism: Corynebacterium pseudopelargi (Prokaryotes > Bacteria > Actinomycetota > Corynebacterium)
Derived from the reference map by orthology, which does not show that the pathway is active here.

[Genes]
  mfd (CPPEL_07570): Transcription-repair-coupling factor [K03723; EC 5.6.2.4]
  uvrA (CPPEL_06305): UvrABC system protein A [K03701]
  uvrB (CPPEL_06330): UvrABC system protein B [K03702]
  uvrC (CPPEL_05435): UvrABC system protein C [K03703]
  uvrD1 (CPPEL_07915): ATP-dependent DNA helicase UvrD1 [K03657; EC 5.6.2.4]
  uvrD2 (CPPEL_08460): ATP-dependent DNA helicase UvrD2 [K03657; EC 5.6.2.4]
  pcrA (CPPEL_08475): ATP-dependent DNA helicase PcrA [K03657; EC 5.6.2.4]
  polA (CPPEL_06380): DNA polymerase I [K02335; EC 2.7.7.7]
  ligA (CPPEL_06680): DNA ligase [K01972; EC 6.5.1.2]
  CPPEL_08140: Type III restriction enzyme, res subunit [K10843; EC 5.6.2.4]

The pathway described above: Nucleotide excision repair - Corynebacterium pseudopelargi
KEGG pathway cpso03420
Class: Genetic Information Processing > Replication and repair
